Clusters of the STRING functional association network
Organism: Cavia porcellus
Each line gives the genes, then the name.

CRK, LPXN, TGFB1I1, BCAR1, PTK2B, NEDD9 -> Serine rich protein interaction domain, and Localization of the PINCH-ILK-PARVIN complex to focal adhesions
A2M, RNF2, PHC2, SCMH1, PCGF6, PHC3, SFMBT1, H0VDI1_CAVPO, LOC100728240, PCGF1, SCML4, PCGF5, RING1, ZBTB17, YAF2, MYCN, L3MBTL2, E2F6, Fbrs, Yy1, BCORL1, H0W8M2_CAVPO, PCGF2, NPTXR, PCGF3, MXD1, Bmi1, RYBP, CBX4, MXD3, CBX8, MYC, TBX2, PHC1, KDM2B, MGA, NPTX1, CBX6, MNT, L3MBTL3, MAX, CBX2, MBTD1, Cbx3, MXI1, MYCL, Scml1, CBX7 -> Mixed, incl. PRC1 complex, and Present in Drosophila Scm, l(3)mbt, and vertebrate SCML2
A2M, RNF2, PHC2, SCMH1, PCGF6, PHC3, SFMBT1, H0VDI1_CAVPO, LOC100728240, PCGF1, PCGF5, RING1, YAF2, L3MBTL2, E2F6, Fbrs, Yy1, BCORL1, H0W8M2_CAVPO, PCGF2, NPTXR, PCGF3, Bmi1, RYBP, CBX4, CBX8, PHC1, KDM2B, MGA, NPTX1, CBX6, L3MBTL3, CBX2, MBTD1, Cbx3, Scml1, CBX7 -> Mixed, incl. PRC1 complex, and Present in Drosophila Scm, l(3)mbt, and vertebrate SCML2
RNF2, PHC2, SCMH1, PCGF6, PHC3, LOC100728240, PCGF1, PCGF5, RING1, YAF2, L3MBTL2, E2F6, Fbrs, BCORL1, H0W8M2_CAVPO, PCGF2, NPTXR, PCGF3, Bmi1, RYBP, CBX4, CBX8, PHC1, KDM2B, MGA, CBX6, CBX2, Cbx3, Scml1, CBX7 -> PRC1 complex, and Transcriptional Regulation by E2F6
RNF2, PHC2, SCMH1, PHC3, LOC100728240, PCGF1, PCGF5, RING1, YAF2, Fbrs, BCORL1, PCGF2, NPTXR, PCGF3, Bmi1, RYBP, CBX4, CBX8, PHC1, KDM2B, CBX6, CBX2, Scml1, CBX7 -> PRC1 complex, and Yaf2/RYBP C-terminal binding motif
RNF2, PHC2, SCMH1, PHC3, PCGF5, RING1, YAF2, Fbrs, PCGF2, PCGF3, Bmi1, RYBP, CBX4, CBX8, PHC1, CBX2, CBX7 -> PRC1 complex, and Yaf2/RYBP C-terminal binding motif
RNF2, PHC2, SCMH1, PHC3, PCGF2, Bmi1, CBX4, CBX8, PHC1, CBX2, CBX7 -> PRC1 complex
RNF2, PCGF2, Bmi1, CBX4, CBX8, PHC1 -> PRC1 complex
PCGF5, RING1, YAF2, PCGF3, RYBP -> Yaf2/RYBP C-terminal binding motif, and Inactivation of X chromosome by genomic imprinting
PCGF6, L3MBTL2, E2F6, MGA, Cbx3 -> Transcriptional Regulation by E2F6
ZBTB17, MYCN, MXD1, MXD3, MYC, TBX2, MNT, MAX, MXI1, MYCL -> Mixed, incl. Myc amino-terminal region, and Mad-Max complex
MYCN, MXD1, MXD3, MNT, MAX -> Mad-Max complex, and Myc amino-terminal region
DPP3, TRIM37, CHD6, LOC106028244, ENSCPOP00000028049 -> Mixed, incl. Aggresome assembly, and Positive regulation of transcription from RNA polymerase II promoter in response to oxidative stress
ZNF282, BAHD1, ZNF746, ZNF212, ZNF398, ZNF777 -> Zinc finger protein
Arl9, ARHGDIB, RASL10A, DOCK10, DOCK11, ARHGDIG, RAP1GDS1, RHOH, LOC100727258, ARHGDIA, RASL11A -> Mixed, incl. Rho protein GDP-dissociation inhibitor, and Dedicator of cytokinesis D, C2 domain
KANSL1L, PHF20, H0V0Q7_CAVPO, KANSL3, KANSL2, MCRS1, WSB2, Znf280d, PHF20L1, Cfap206, GIMAP1, PHF13, SHFL, LOC100732570, Wdr5b, PHF23, TMEM204, AIG1, TMEM106C, KANSL1, Znf775, TEX30, GIMAP4, Gimap6 -> Mixed, incl. NSL complex, and GTPase GIMA/IAN/Toc
KANSL1L, PHF20, KANSL3, KANSL2, MCRS1, WSB2, Znf280d, PHF20L1, Cfap206, PHF13, SHFL, Wdr5b, PHF23, TMEM106C, KANSL1, TEX30 -> Mixed, incl. NSL complex, and KANL3/Tex30, alpha/beta hydrolase-like domain
KANSL1L, PHF20, KANSL3, KANSL2, MCRS1, WSB2, PHF13, Wdr5b, KANSL1, TEX30 -> NSL complex, and KANL3/Tex30, alpha/beta hydrolase-like domain
ARHGDIB, ARHGDIG, RHOH, LOC100727258, ARHGDIA -> Rho protein GDP-dissociation inhibitor, and Engulfment of apoptotic cell
PHF20, KANSL3, KANSL2, MCRS1, KANSL1 -> NSL complex
GIMAP1, LOC100732570, AIG1, GIMAP4, Gimap6 -> GTPase GIMA/IAN/Toc
PHF12, KDM5A, Gatad1, EMSY, ENSCPOP00000027239 -> GATA zinc finger domain-containing protein 1, and PLU-1-like protein
TLCD3B, TLCD3A, ZNF831, H0V3U7_CAVPO, LRGUK, MTMR11, P4HTM, CFAP46, H0VF87_CAVPO, Ankrd53, H0VHM2_CAVPO, SPAG17, Lrrc72, CAPN9, H0VN54_CAVPO, MTMR10, CAPN12, CABP7, ANKRD61, PPP1R27, CAPN7, ARMC10, ANKRD23, CCDC189, LOC100725924, CCER1, CFAP74, ANKRD39, MORN5, MORN3, H0W1G0_CAVPO, TMC4, Mycbp, CFAP69, ANKRD22, ENSCPOP00000021802, ANTXR1, ANTXR2, ZBED6, MYO19, TANC2, LRRC61, ZNF84, ZNF865, ENSCPOP00000030631, ZNF182, ENSCPOP00000032737 -> Mixed, incl. Axoneme assembly, and calpain_III
TLCD3B, TLCD3A, ZNF831, H0V3U7_CAVPO, LRGUK, MTMR11, P4HTM, H0VF87_CAVPO, Ankrd53, H0VHM2_CAVPO, SPAG17, Lrrc72, CAPN9, H0VN54_CAVPO, MTMR10, CAPN12, CABP7, ANKRD61, PPP1R27, CAPN7, ARMC10, ANKRD23, CCDC189, LOC100725924, CCER1, CFAP74, ANKRD39, MORN5, MORN3, H0W1G0_CAVPO, TMC4, Mycbp, CFAP69, ANKRD22, ENSCPOP00000021802, ZBED6, MYO19, TANC2, LRRC61, ENSCPOP00000030631, ZNF182, ENSCPOP00000032737 -> Mostly uncharacterized, incl. Sperm flagellum assembly, and calpain_III
TLCD3B, TLCD3A, H0V3U7_CAVPO, LRGUK, MTMR11, P4HTM, H0VF87_CAVPO, H0VHM2_CAVPO, SPAG17, Lrrc72, CAPN9, H0VN54_CAVPO, MTMR10, CAPN12, CABP7, CAPN7, ARMC10, CCDC189, CCER1, CFAP74, MORN5, MORN3, H0W1G0_CAVPO, TMC4, Mycbp, CFAP69, ENSCPOP00000021802, ZBED6, MYO19, TANC2, LRRC61, ENSCPOP00000030631, ZNF182, ENSCPOP00000032737 -> Mixed, incl. Sperm flagellum assembly, and calpain_III
TLCD3B, TLCD3A, H0V3U7_CAVPO, LRGUK, MTMR11, P4HTM, H0VF87_CAVPO, H0VHM2_CAVPO, SPAG17, Lrrc72, CAPN9, MTMR10, CAPN12, CABP7, CAPN7, CCDC189, CCER1, CFAP74, MORN5, MORN3, Mycbp, CFAP69, MYO19, TANC2, ENSCPOP00000030631, ZNF182, ENSCPOP00000032737 -> Mixed, incl. calpain_III, and Sperm flagellum assembly
TLCD3B, TLCD3A, H0V3U7_CAVPO, LRGUK, MTMR11, P4HTM, SPAG17, Lrrc72, CAPN9, MTMR10, CAPN12, CABP7, CAPN7, CCDC189, CFAP74, Mycbp, CFAP69, MYO19, TANC2, ZNF182, ENSCPOP00000032737 -> Mixed, incl. calpain_III, and Myotubularin-associated protein
TLCD3B, TLCD3A, H0V3U7_CAVPO, LRGUK, P4HTM, SPAG17, Lrrc72, MTMR10, CAPN7, CCDC189, CFAP74, Mycbp, CFAP69, MYO19, ENSCPOP00000032737 -> Mixed, incl. Leucine-rich repeat, and Sphingosine N-acyltransferase activity
TLCD3B, H0V3U7_CAVPO, LRGUK, P4HTM, SPAG17, Lrrc72, CCDC189, CFAP74, Mycbp, CFAP69 -> Mixed, incl. Leucine-rich repeat, and Flagellar C1a complex subunit C1a-32
LRGUK, SPAG17, Lrrc72, CCDC189, Mycbp -> Leucine-rich repeat, and Flagellar C1a complex subunit C1a-32
Ankrd53, ANKRD61, PPP1R27, ANKRD23, LOC100725924, ANKRD39 -> Mixed, incl. Protein localization to T-tubule, and Regulation of mitotic cytokinesis
CIB4, ODF2L, Spag6, SPA17, Cabyr, H0VEP5_CAVPO, TSSK4, Maats1 -> Mixed, incl. CABYR/SP17, dimerization domain, and Outer dense fibre protein 2-related
CAPN15, FAM118B, C11orf95, ZNF180, MAMLD1 -> Mixed, incl. Protein FAM118, and SPIN-DOC-like, zinc-finger
ZNF213, HACE1, ZSCAN29, ZKSCAN8, ZNF483, ZNF397, PGBD5, ZNF3, ZNF569, ZNF394, ZSCAN9, Znf197, ZNF24, ZSCAN21, ZSCAN20, SCAND1, ZNF287, ZNF232, ENSCPOP00000024529, ENSCPOP00000025127, LOC101788927, Pgbd1, ZNF260, ZNF446, ZKSCAN5, ZNF174, KIAA1324, ZNF146, ENSCPOP00000032303 -> SCAN domain superfamily, and DDE transposase sub-family
FNBP1, ARPC1A, H0V0H5_CAVPO, WASL, ACTR3B, ARPC3, WASF1, FNBP1L, ACTL7A, SCRN2, WIPF3, SCRN1, ABI2, RHOQ, NCKAP1L, WASF3, SCRN3, ABI1, TRIP10, NCKIPSD, NCKAP1, WAS, Abi3, WIPF2, CASS4, ACTL8, GPBAR1, ARPC4, ARPC1B, ACTR2, CYFIP2, WASF2, CYFIP1, ARPC5, ARPC5L, ENSCPOP00000025800, MYO1E, BRK1, ARPC2, Wipf1, BAIAP2, ACTR3 -> RHO GTPases Activate WASPs and WAVEs, and Peptidase family C69
ZNF213, ZSCAN29, ZKSCAN8, ZNF483, ZNF397, PGBD5, ZNF394, ZSCAN9, Znf197, ZNF24, ZSCAN21, ZSCAN20, SCAND1, ZNF287, ZNF232, ENSCPOP00000025127, LOC101788927, Pgbd1, ZNF446, ZNF174 -> SCAN domain superfamily
ZNF213, ZSCAN29, ZNF483, ZNF397, PGBD5, ZNF394, Znf197, ZSCAN21, ZSCAN20, SCAND1, ZNF232, Pgbd1, ZNF446, ZNF174 -> SCAN domain superfamily
ZNF213, ZSCAN29, ZNF394, ZSCAN20, SCAND1 -> Myb/SANT-like DNA-binding domain 4, and SCAN domain superfamily
ARPC1A, ACTR3B, ARPC3, WASF1, ACTL7A, SCRN2, SCRN1, ABI2, NCKAP1L, WASF3, ABI1, NCKIPSD, NCKAP1, Abi3, CASS4, ACTL8, GPBAR1, ARPC4, ARPC1B, ACTR2, CYFIP2, WASF2, CYFIP1, ARPC5, ARPC5L, ENSCPOP00000025800, BRK1, ARPC2, BAIAP2, ACTR3 -> RHO GTPases Activate WASPs and WAVEs
ZNF483, ZNF397, Znf197, ZSCAN21, ZNF232, ZNF446 -> Leucine rich region
